One subsystem of 16bestgem Fragilariopsis cylindrus, a genome-scale metabolic model of Fragilariopsis cylindrus: 3 reactions and 2 genes.

1. 5'-deoxyadenosine nuclosidase
   5'-deoxyadenosine + H2O -> 5-deoxy-D-ribose + adenine  (cytosol)
   Genes: FRACYDRAFT_211031

2. RXN-21317
   ATP + 5-deoxy-D-ribose -> ADP + 5-deoxy-α-D-ribose 1-phosphate + H+  (cytosol)
   Genes: FRACYDRAFT_223582

3. RXN-21315
   5-deoxy-α-D-ribose 1-phosphate <-> 5-deoxy-D-ribulose 1-phosphate  (cytosol)
   Genes: FRACYDRAFT_223582

Genes: FRACYDRAFT_223582, FRACYDRAFT_211031

Subsystem: 5'-deoxyadenosine degradation II